Organism: Oryza sativa Japonica Group
Source: MapMan bin assignment (MapMan store resource 541)

Genes assigned to this bin (3):
- p0c337|ndhh_orysj
- LOC_Os04g16732
- LOC_Os10g21394

MapMan bin: Photosynthesis > photophosphorylation > chlororespiration > NADH dehydrogenase-like (NDH) complex > subcomplex A > component NdhH
Identifier: 1.1.8.1.2.1
Parent bin: Photosynthesis > photophosphorylation > chlororespiration > NADH dehydrogenase-like (NDH) complex > subcomplex A
